Polypeptide chain elongation in Flagellimonas zhangzhouensis

Class: Protein biosynthesis. Proteins placed by automatic annotation (unreviewed entries).

Other members. Genes: efp (SAMN04487892_1180, A0A1H2SPS8)
